A KEGG organism pathway
Organism: Brucella suis 1330 (Prokaryotes > Bacteria > Alphaproteobacteria > Brucella)
Genes are placed on KEGG's reference pathway by orthology. The organism may not use every step.

[Reactions]
Palmitoyl-CoA => Hexadecanoic acid. Palmitoyl-CoA + H2O <=> CoA + Hexadecanoic acid (R01274, EC 3.1.2.2, 3.1.2.20, 3.1.2.-). Catalysed by acyl-CoA thioesterase I: BS1330_I0085; acyl-CoA thioesterase II: tesB (BS1330_I1892); acyl-CoA thioesterase: BS1330_I1504.

[Compounds on the reference map, across all species]
Palmitoyl-CoA; Arachidonate; Hexadecanoic acid; Stearoyl-CoA; Oleoyl-CoA; (9Z)-Octadecenoic acid; Oleoyl-[acyl-carrier protein]; Octadecanoic acid; Linoleate; Eicosanoyl-CoA; Linoleoyl-CoA; Arachidonyl-CoA; gamma-Linolenoyl-CoA; Dihomo-gamma-linolenate; 8,11,14-Eicosatrienoyl-CoA; Octadecanoyl-[acyl-carrier protein]; Hexadecanoyl-[acp]; Icosanoic acid; (6Z,9Z,12Z)-Octadecatrienoic acid; (9Z,12Z,15Z)-Octadecatrienoic acid; (5Z,8Z,11Z,14Z,17Z)-Icosapentaenoic acid; (4Z,7Z,10Z,13Z,16Z,19Z)-Docosahexaenoic acid; Docosanoic acid; Erucic acid; Tetracosanoic acid; (15Z)-Tetracosenoic acid; Linoleoyl-[acyl-carrier protein]; alpha-Linolenoyl-ACP; (9Z,12Z,15Z)-Octadecatrienoyl-CoA; (6Z,9Z,12Z,15Z)-Octadecatetraenoyl-CoA; (8Z,11Z,14Z,17Z)-Icosatetraenoyl-CoA; (5Z,8Z,11Z,14Z,17Z)-Icosapentaenoyl-CoA; (7Z,10Z,13Z,16Z,19Z)-Docosapentaenoyl-CoA; (9Z,12Z,15Z,18Z,21Z)-Tetracosapentaenoyl-CoA; (6Z,9Z,12Z,15Z,18Z,21Z)-Tetracosahexaenoyl-CoA; (4Z,7Z,10Z,13Z,16Z,19Z)-Docosahexaenoyl-CoA; (7Z,10Z,13Z,16Z)-Docosatetraenoyl-CoA; (9Z,12Z,15Z,18Z)-Tetracosatetraenoyl-CoA; (6Z,9Z,12Z,15Z,18Z)-Tetracosapentaenoyl-CoA; (4Z,7Z,10Z,13Z,16Z)-Docosapentaenoyl-CoA; (11Z,14Z,17Z)-Icosatrienoyl-CoA; (11Z,14Z)-Icosadienoyl-CoA; (7Z,10Z,13Z,16Z,19Z)-Docosapentaenoic acid; Icosatrienoic acid; Icosadienoic acid; Icosenoic acid; Adrenic acid; Docosanoyl-CoA; Tetracosanoyl-CoA; Icosenoyl-CoA; Docosenoyl-CoA; Tetracosenoyl-CoA; (13Z,16Z)-Docosadienoic acid; (13Z,16Z)-Docosadienoyl-CoA; Ximenoyl-CoA; Palmitoleoyl-CoA; Cerotoyl-CoA; Montanoyl-CoA; (6Z,9Z)-Octadecadienoyl-CoA; (8Z,11Z)-Icosadienoyl-CoA; (5Z,8Z,11Z)-Icosatrienoyl-CoA; (7Z,10Z,13Z)-Docosatrienoyl-CoA; Sapienoyl-CoA; cis-Vaccenoyl-CoA; Paullinoyl-CoA; (11Z,14Z,17Z,20Z,23Z)-Hexacosapentaenoyl-CoA; (13Z,16Z,19Z,22Z,25Z)-Octacosapentaenoyl-CoA; (8Z,11Z,14Z,17Z,20Z,23Z)-Hexacosahexaenoyl-CoA; (10Z,13Z,16Z,19Z,22Z,25Z)-Octacosahexaenoyl-CoA; (11Z,14Z,17Z,20Z)-Hexacosatetraenoyl-CoA; (13Z,16Z,19Z,22Z)-Octacosatetraenoyl-CoA; (8Z,11Z,14Z,17Z,20Z)-Hexacosapentaenoyl-CoA; (10Z,13Z,16Z,19Z,22Z)-Octacosapentaenoyl-CoA; (6Z,9Z)-Hexadecadienoyl-CoA

This pathway is Biosynthesis of unsaturated fatty acids - Brucella suis 1330.
KEGG pathway bsi01040
Class: Metabolism > Lipid metabolism
